# Pyruvate metabolism - Pediococcus claussenii
KEGG pathway pce00620
Organism: Pediococcus claussenii (Prokaryotes > Bacteria > Bacilli > Pediococcus)
The steps and any description are KEGG's general ones. This genome's genes are matched to them by orthology.
Class: Metabolism > Carbohydrate metabolism

Phosphate acetyltransferase-acetate kinase pathway, acetyl-CoA => acetate (module M00579, complete in this genome)
(1) Acetyl-CoA <=> Acetyl phosphate. Acetyl-CoA + Orthophosphate <=> CoA + Acetyl phosphate (R00230, EC 2.3.1.8). Catalysed by phosphate acetyltransferase: pta (PECL_462).
(2) Acetyl phosphate <=> Acetate. ATP + Acetate <=> ADP + Acetyl phosphate (R00315, EC 2.7.2.1). Catalysed by acetate kinase: ackA (PECL_461), pduW (PECL_1368).

Further reactions
Phosphoenolpyruvate => Pyruvate. ATP + Pyruvate <=> ADP + Phosphoenolpyruvate (R00200, EC 2.7.1.40). Catalysed by pyruvate kinase: pyk (PECL_894).
Pyruvate => Acetyl phosphate. Pyruvate + Orthophosphate + Oxygen <=> Acetyl phosphate + Hydrogen peroxide + CO2 (R00207, EC 1.2.3.3). Catalysed by pyruvate oxidase: spxB (PECL_734), spxB (PECL_1593).
Acetyl phosphate => Acetate. Acetyl phosphate + H2O <=> Acetate + Orthophosphate (R00317, EC 3.6.1.7). Catalysed by acylphosphatase: PECL_1116.
Acetyl-CoA + Formate <=> Pyruvate. Acetyl-CoA + Formate <=> CoA + Pyruvate (R00212, EC 2.3.1.54). Catalysed by formate C-acetyltransferase: pflB (PECL_236).
Acetyl-CoA => Acetoacetyl-CoA. 2 Acetyl-CoA <=> CoA + Acetoacetyl-CoA (R00238, EC 2.3.1.9). Catalysed by acetyl-CoA C-acetyltransferase: thlA (PECL_1606).
(S)-Malate <=> Pyruvate. (S)-Malate + NAD+ <=> Pyruvate + CO2 + NADH + H+ (R00214, EC 1.1.1.38). Catalysed by malate dehydrogenase (oxaloacetate-decarboxylating): PECL_251.
Pyruvate => Oxaloacetate. ATP + Pyruvate + HCO3- <=> ADP + Orthophosphate + Oxaloacetate (R00344, EC 6.4.1.1). Catalysed by pyruvate carboxylase: pyc (PECL_76).
Acetyl-CoA => Malonyl-CoA. ATP + Acetyl-CoA + HCO3- <=> ADP + Orthophosphate + Malonyl-CoA (R00742, EC 6.4.1.2). Catalysed by acetyl-CoA carboxylase, biotin carboxylase subunit: accC (PECL_366), accC (PECL_112); acetyl-CoA carboxylase carboxyl transferase subunit alpha: accA (PECL_368), accA (PECL_114); acetyl-CoA carboxylase carboxyl transferase subunit beta: accD (PECL_367), accD (PECL_113); acetyl-CoA carboxylase biotin carboxyl carrier protein: accB (PECL_365), accB (PECL_110).
(R)-Lactate <=> Pyruvate. (R)-Lactate + NAD+ <=> Pyruvate + NADH + H+ (R00704, EC 1.1.1.28). Catalysed by D-lactate dehydrogenase: ldhA (PECL_994).
Phosphoenolpyruvate => Pyruvate. Nucleoside triphosphate + Pyruvate <=> NDP + Phosphoenolpyruvate (R02320, EC 2.7.1.40). Catalysed by pyruvate kinase: pyk.
(S)-Malate => (S)-Lactate. (S)-Malate <=> (S)-Lactate + CO2 (R11074, EC 4.1.1.101). Catalysed by malolactic enzyme: mleA (PECL_1506).
(S)-Lactate <=> Pyruvate. (S)-Lactate + NAD+ <=> Pyruvate + NADH + H+ (R00703, EC 1.1.1.27). Catalysed by L-lactate dehydrogenase: PECL_235, PECL_1586.
(S)-Lactate <=> (R)-Lactate (R01450, EC 5.1.2.1). Catalysed by lactate racemase: PECL_1783.
Acetaldehyde <=> Acetyl-CoA. Acetaldehyde + CoA + NAD+ <=> Acetyl-CoA + NADH + H+ (R00228, EC 1.2.1.10). Catalysed by acetaldehyde dehydrogenase / alcohol dehydrogenase: PECL_451.
Ethanol <=> Acetaldehyde. Ethanol + NAD+ <=> Acetaldehyde + NADH + H+ (R00754, EC 1.1.1.1). Catalysed by acetaldehyde dehydrogenase / alcohol dehydrogenase: PECL_451.
(R)-S-Lactoylglutathione <=> Methylglyoxal. (R)-S-Lactoylglutathione <=> Glutathione + Methylglyoxal (R02530, EC 4.4.1.5). Catalysed by lactoylglutathione lyase: PECL_1511, PECL_1787.

Modules complete in this genome
Phosphate acetyltransferase-acetate kinase pathway, acetyl-CoA => acetate (M00579)
